Organism: Salinicola corii. Proteins placed by automatic annotation (unreviewed entries).

Member: glycerol-3-phosphate dehydrogenase [NAD(P)(+)] (EC 1.1.1.94); glycerol-3-phosphate dehydrogenase (NAD(+)) (EC 1.1.1.8). Genes: gpsA (F0A16_15465, A0A640WBK6)
  sn-glycerol 3-phosphate + NAD(+) = dihydroxyacetone phosphate + NADH + H(+) [RHEA:11092]
  sn-glycerol 3-phosphate + NADP(+) = dihydroxyacetone phosphate + NADPH + H(+) [RHEA:11096]

Pathway: glycerophospholipid metabolism (membrane lipid metabolism) in Salinicola corii.
